Ribosome - Shewanella vesiculosa
KEGG pathway svm03010
Organism: Shewanella vesiculosa (Prokaryotes > Bacteria > other Gammaproteobacteria > Shewanella)
The steps and any description are KEGG's general ones. This genome's genes are matched to them by orthology.
Class: Genetic Information Processing > Translation

## Genes
rpsB (KDH10_001648): 30S ribosomal protein S2 [K02967]
rpsC (KDH10_002888): 30S ribosomal protein S3 [K02982]
rpsD (KDH10_002870): 30S ribosomal protein S4 [K02986]
rpsE (KDH10_002877): 30S ribosomal protein S5 [K02988]
rpsF (KDH10_003694): 30S ribosomal protein S6 [K02990]
rpsG (KDH10_002898): 30S ribosomal protein S7 [K02992]
rpsH (KDH10_002880): 30S ribosomal protein S8 [K02994]
rpsI (KDH10_003686): 30S ribosomal protein S9 [K02996]
rpsJ (KDH10_002895): 30S ribosomal protein S10 [K02946]
rpsK (KDH10_002871): 30S ribosomal protein S11 [K02948]
rpsM (KDH10_002872): 30S ribosomal protein S13 [K02952]
rpsN (KDH10_002881): 30S ribosomal protein S14 [K02954]
rpsO (KDH10_001977): 30S ribosomal protein S15 [K02956]
rpsP (KDH10_004129): 30S ribosomal protein S16 [K02959]
rpsQ (KDH10_002885): 30S ribosomal protein S17 [K02961]
rpsR (KDH10_003696): 30S ribosomal protein S18 [K02963]
rpsS (KDH10_002890): 30S ribosomal protein S19 [K02965]
rpsU (KDH10_004059): 30S ribosomal protein S21 [K02970]
rplA (KDH10_002904): 50S ribosomal protein L1 [K02863]
rplB (KDH10_002891): 50S ribosomal protein L2 [K02886]
rplC (KDH10_002894): 50S ribosomal protein L3 [K02906]
rplE (KDH10_002882): 50S ribosomal protein L5 [K02931]
rplF (KDH10_002879): 50S ribosomal protein L6 [K02933]
rplL (KDH10_002902): 50S ribosomal protein L7/L12 [K02935]
rplI (KDH10_003697): 50S ribosomal protein L9 [K02939]
rplJ (KDH10_002903): 50S ribosomal protein L10 [K02864]
rplK (KDH10_002905): 50S ribosomal protein L11 [K02867]
rplM (KDH10_003685): 50S ribosomal protein L13 [K02871]
rplN (KDH10_002884): 50S ribosomal protein L14 [K02874]
rplO (KDH10_002875): 50S ribosomal protein L15 [K02876]
rplP (KDH10_002887): 50S ribosomal protein L16 [K02878]
rplQ (KDH10_002868): 50S ribosomal protein L17 [K02879]
rplR (KDH10_002878): 50S ribosomal protein L18 [K02881]
rplS (KDH10_004132): 50S ribosomal protein L19 [K02884]
rplT (KDH10_000987): 50S ribosomal protein L20 [K02887]
rplU (KDH10_003970): 50S ribosomal protein L21 [K02888]
rplV (KDH10_002889): 50S ribosomal protein L22 [K02890]
rplW (KDH10_002892): 50S ribosomal protein L23 [K02892]
rplX (KDH10_002883): 50S ribosomal protein L24 [K02895]
rplY (KDH10_000470): 50S ribosomal protein L25 [K02897]
rpmA (KDH10_003971): 50S ribosomal protein L27 [K02899]
rpmB (KDH10_003322): 50S ribosomal protein L28 [K02902]
rpmC (KDH10_002886): 50S ribosomal protein L29 [K02904]
rpmD (KDH10_002876): 50S ribosomal protein L30 [K02907]
rpmE (KDH10_003394): 50S ribosomal protein L31 [K02909]
rpmF (KDH10_000530): 50S ribosomal protein L32 [K02911]
rpmG (KDH10_003323): 50S ribosomal protein L33 [K02913]
rpmH (KDH10_003051): 50S ribosomal protein L34 [K02914]
rpmI (KDH10_000988): 50S ribosomal protein L35 [K02916]
rpmJ (KDH10_002873): 50S ribosomal protein L36 [K02919]
KDH10_003104: 16S ribosomal RNA [K01977]
KDH10_001347: 16S ribosomal RNA [K01977]
KDH10_003013: 16S ribosomal RNA [K01977]
KDH10_003354: 16S ribosomal RNA [K01977]
KDH10_003361: 16S ribosomal RNA [K01977]
KDH10_003889: 16S ribosomal RNA [K01977]
KDH10_003364: 16S ribosomal RNA [K01977]
KDH10_002856: 16S ribosomal RNA [K01977]
KDH10_002920: 16S ribosomal RNA [K01977]
KDH10_001344: 23S ribosomal RNA [K01980]
KDH10_002917: 23S ribosomal RNA [K01980]
KDH10_003012: 23S ribosomal RNA [K01980]
KDH10_003357: 23S ribosomal RNA [K01980]
KDH10_003362: 23S ribosomal RNA [K01980]
KDH10_003365: 23S ribosomal RNA [K01980]
KDH10_003890: 23S ribosomal RNA [K01980]
KDH10_003105: 23S ribosomal RNA [K01980]
KDH10_002855: 23S ribosomal RNA [K01980]
rrf (KDH10_003358): 5S ribosomal RNA [K01985]
rrf (KDH10_003360): 5S ribosomal RNA [K01985]
rrf (KDH10_003891): 5S ribosomal RNA [K01985]
rrf (KDH10_002854): 5S ribosomal RNA [K01985]
rrf (KDH10_002916): 5S ribosomal RNA [K01985]
rrf (KDH10_003011): 5S ribosomal RNA [K01985]
rrf (KDH10_003106): 5S ribosomal RNA [K01985]
rrf (KDH10_003363): 5S ribosomal RNA [K01985]
rrf (KDH10_003366): 5S ribosomal RNA [K01985]
rrf (KDH10_001343): 5S ribosomal RNA [K01985]
